LPS lipid A biosynthesis in Micromonospora chersina

Class: Bacterial outer membrane biogenesis. Proteins placed by automatic annotation (unreviewed entries).

Member: glucosamine-1-phosphate N-acetyltransferase (EC 2.3.1.157); UDP-N-acetylglucosamine diphosphorylase (EC 2.7.7.23). Genes: glmU (GA0070603_3275, A0A1C6V6T4)
  alpha-D-glucosamine 1-phosphate + acetyl-CoA = N-acetyl-alpha-D-glucosamine 1-phosphate + CoA + H(+) [RHEA:13725]
  N-acetyl-alpha-D-glucosamine 1-phosphate + UTP + H(+) = UDP-N-acetyl-alpha-D-glucosamine + diphosphate [RHEA:13509]
